A KEGG organism pathway
Organism: Thermotomaculum hydrothermale (Prokaryotes > Bacteria > Acidobacteriota > Thermotomaculum)
Derived from the reference map by orthology, which does not show that the pathway is active here.

[Reaction sequence 1 (genes listed for only part of it)]
1. UDP-N-acetyl-alpha-D-glucosamine => UDP-3-O-(3-hydroxytetradecanoyl)-N-acetylglucosamine. (3R)-3-Hydroxytetradecanoyl-[acyl-carrier protein] + UDP-N-acetyl-alpha-D-glucosamine <=> Acyl-carrier protein + UDP-3-O-(3-hydroxytetradecanoyl)-N-acetylglucosamine (R04567, EC 2.3.1.129). Catalysed by UDP-N-acetylglucosamine acyltransferase: lpxA (TTHT_0569).
2. UDP-3-O-(3-hydroxytetradecanoyl)-N-acetylglucosamine => UDP-3-O-(3-hydroxytetradecanoyl)-D-glucosamine. UDP-3-O-(3-hydroxytetradecanoyl)-N-acetylglucosamine + H2O <=> UDP-3-O-(3-hydroxytetradecanoyl)-D-glucosamine + Acetate (R04587, EC 3.5.1.108). Catalysed by UDP-3-O-[3-hydroxymyristoyl] N-acetylglucosamine deacetylase: lpxC (TTHT_0821).
3. UDP-3-O-(3-hydroxytetradecanoyl)-D-glucosamine => UDP-2,3-bis(3-hydroxytetradecanoyl)glucosamine. UDP-3-O-(3-hydroxytetradecanoyl)-D-glucosamine + (3R)-3-Hydroxytetradecanoyl-[acyl-carrier protein] <=> UDP-2,3-bis(3-hydroxytetradecanoyl)glucosamine + Acyl-carrier protein (R04550, EC 2.3.1.191). Catalysed by UDP-3-O-[3-hydroxymyristoyl] glucosamine N-acyltransferase: lpxD (TTHT_0567).
4. UDP-2,3-bis(3-hydroxytetradecanoyl)glucosamine => Lipid X. UDP-2,3-bis(3-hydroxytetradecanoyl)glucosamine + H2O <=> UMP + Lipid X (R04549, EC 3.6.1.54). Catalysed by UDP-2,3-diacylglucosamine hydrolase: k03269 (TTHT_2244).
5. UDP-2,3-bis(3-hydroxytetradecanoyl)glucosamine + Lipid X => Lipid A disaccharide. UDP-2,3-bis(3-hydroxytetradecanoyl)glucosamine + Lipid X <=> UDP + Lipid A disaccharide (R04606, EC 2.4.1.182). Catalysed by lipid-A-disaccharide synthase: lpxB (TTHT_1147).
6. Lipid A disaccharide => 2,3,2'3'-Tetrakis(3-hydroxytetradecanoyl)-D-glucosaminyl-1,6-beta-D-glucosamine 1,4'-bisphosphate. ATP + Lipid A disaccharide <=> ADP + 2,3,2'3'-Tetrakis(3-hydroxytetradecanoyl)-D-glucosaminyl-1,6-beta-D-glucosamine 1,4'-bisphosphate (R04657, EC 2.7.1.130). Catalysed by tetraacyldisaccharide 4'-kinase: lpxK (TTHT_0592).
7. 2,3,2'3'-Tetrakis(3-hydroxytetradecanoyl)-D-glucosaminyl-1,6-beta-D-glucosamine 1,4'-bisphosphate => 3-Deoxy-D-manno-octulosonyl-lipid IV(A). 2,3,2'3'-Tetrakis(3-hydroxytetradecanoyl)-D-glucosaminyl-1,6-beta-D-glucosamine 1,4'-bisphosphate + CMP-3-deoxy-D-manno-octulosonate <=> 3-Deoxy-D-manno-octulosonyl-lipid IV(A) + CMP (R04658, EC 2.4.99.12). Catalysed by 3-deoxy-D-manno-octulosonic-acid transferase: kdtA (TTHT_0591).
8. 3-Deoxy-D-manno-octulosonyl-lipid IV(A) => KDO2-lipid IVA. 3-Deoxy-D-manno-octulosonyl-lipid IV(A) + CMP-3-deoxy-D-manno-octulosonate <=> KDO2-lipid IVA + CMP (R05074, EC 2.4.99.13). Catalysed by 3-deoxy-D-manno-octulosonic-acid transferase: kdtA.
9. KDO2-lipid IVA => Lauroyl-KDO2-lipid IV(A). Reaction R05146. No gene is listed for this step.
10. Lauroyl-KDO2-lipid IV(A) => KDO2-lipid A. Reaction R05075. No gene is listed for this step.

[Further reactions]
  3-Deoxy-D-manno-octulosonyl-lipid IV(A) + CMP-3-deoxy-D-manno-octulosonate <=> Di[3-deoxy-D-manno-octulosonyl]-lipid IV(A) + CMP (R06285, EC 2.4.99.13). Catalysed by 3-deoxy-D-manno-octulosonic-acid transferase: kdtA.

[Other genes on the map]
  waaC (TTHT_2152): heptosyltransferase [K02841; EC 2.4.99.23]

Name of this pathway: Lipopolysaccharide biosynthesis - Thermotomaculum hydrothermale
KEGG pathway thyd00540
Class: Metabolism > Glycan biosynthesis and metabolism
